Ubiquinone biosynthesis in Filifactor alocis ATCC 35896

Genome GCF_000163895.2 (Clostridia); 1 of 9 orthologous groups present.

- UbiA, 4-hydroxybenzoate polyprenyltransferase (COG0382; EC 2.5.1.39): HMPREF0389_RS03150 (WP_207635089.1, 288 aa)
Not found in this genome: UbiC (COG3161), UbiD (COG0043), UbiX (COG0163), UbiH (COG0654), AarF (COG0661), UbiG (COG2227), COQ7 (COG2941), COQ4 (COG5031)
